Coenzyme A biosynthesis in Peptacetobacter hiranonis DSM 13275

Class: Cofactor biosynthesis. Proteins placed by automatic annotation (unreviewed entries).

Sub-pathway: CoA from (R)-pantothenate
Step 1 of 5: pantothenate kinase (EC 2.7.1.33). Genes: coaX (CLOHIR_01623, B6G0G7)
  (R)-pantothenate + ATP = (R)-4'-phosphopantothenate + ADP + H(+) [RHEA:16373]
Step 3 of 5: phosphopantothenoylcysteine decarboxylase (EC 4.1.1.36); phosphopantothenate--cysteine ligase (CTP) (EC 6.3.2.5). Genes: coaBC (CLOHIR_01087, B6FYY3)
  N-[(R)-4-phosphopantothenoyl]-L-cysteine + H(+) = (R)-4'-phosphopantetheine + CO2 [RHEA:16793]
  (R)-4'-phosphopantothenate + L-cysteine + CTP = N-[(R)-4-phosphopantothenoyl]-L-cysteine + CMP + diphosphate + H(+) [RHEA:19397]
Step 4 of 5: pantetheine-phosphate adenylyltransferase (EC 2.7.7.3). Genes: coaD (CLOHIR_01125, B6FZ21)
  (R)-4'-phosphopantetheine + ATP + H(+) = 3'-dephospho-CoA + diphosphate [RHEA:19801]
Step 5 of 5: dephospho-CoA kinase (EC 2.7.1.24). Genes: coaE (CLOHIR_01947, B6G1E0)
  3'-dephospho-CoA + ATP = ADP + CoA + H(+) [RHEA:18245]
